Organism: Alternaria atra. Proteins placed by automatic annotation (unreviewed entries).

Sub-pathway: xanthine from guanine
Step 1 of 1: guanine deaminase (EC 3.5.4.3). Genes: ALTATR162_LOCUS2498 (A0A8J2HVI5)
  guanine + H2O + H(+) = xanthine + NH4(+) [RHEA:14665]

Pathway: guanine degradation (purine metabolism) in Alternaria atra.
